Clusters of the STRING functional association network
Organism: Pseudonocardia autotrophica

Lysine biosynthesis, and Glutamate/acetylglutamate kinase: lysA (Diaminopimelate decarboxylase); btrK_1 (L-glutamyl-[BtrI acyl-carrier protein] decarboxylase); dapB (4-hydroxy-tetrahydrodipicolinate reductase); dapA_1 (4-hydroxy-tetrahydrodipicolinate synthase); asd (Aspartate-semialdehyde dehydrogenase); ask (Aspartokinase)
Arginine biosynthesis, and Ornithine metabolic process: argH_1 (Argininosuccinate lyase); argH1 (Argininosuccinate lyase 1); nos (Nitric oxide synthase oxygenase); OSY35407.1 (Putative aminotransferase/MSMEI_6121); argH_2 (Argininosuccinate lyase); argG (Argininosuccinate synthase); argR (Arginine repressor); argF (Ornithine carbamoyltransferase); argD (Acetylornithine aminotransferase); argB (Acetylglutamate kinase); argJ (Arginine biosynthesis bifunctional protein ArgJ); argC (N-acetyl-gamma-glutamyl-phosphate reductase)
Arginine biosynthesis: argG (Argininosuccinate synthase); argR (Arginine repressor); argF (Ornithine carbamoyltransferase); argD (Acetylornithine aminotransferase); argB (Acetylglutamate kinase); argJ (Arginine biosynthesis bifunctional protein ArgJ); argC (N-acetyl-gamma-glutamyl-phosphate reductase)
Mixed, incl. 3-Oxoacyl-[acyl-carrier-protein (ACP)] synthase III, and Enoyl-(Acyl carrier protein) reductase: OSY36954.1 (Putative acetyl-CoA acetyltransferase); OSY36955.1 (Long-chain-fatty-acid--CoA ligase FadD13); OSY36956.1 (Hypothetical protein); xecD_3 (2-(R)-hydroxypropyl-CoM dehydrogenase); OSY36289.1 (acetyl-CoA acetyltransferase); lcfB_21 (Long-chain-fatty-acid--CoA ligase)
Mixed, incl. Class II aldolase/adducin N-terminal, and Spermidine biosynthetic process: ghrA_1 (Glyoxylate/hydroxypyruvate reductase A); mhqP (Putative oxidoreductase MhqP); mtnA (Methylthioribose-1-phosphate isomerase); fucA_1 (L-fuculose phosphate aldolase); ldc (Lysine/ornithine decarboxylase); speH (S-adenosylmethionine decarboxylase proenzyme precursor); OSY41543.1 (Purine catabolism regulatory protein-like family protein); codB_1 (Cytosine permease); MtaD (8-oxoguanine deaminase); OSY41050.1 (Omega-amino acid--pyruvate aminotransferase); speG (Spermidine N(1)-acetyltransferase); pepQ_2 (Xaa-Pro dipeptidase); baeB_1 (Putative polyketide biosynthesis zinc-dependent hydrolase BaeB); mtaD (5-methylthioadenosine/S-adenosylhomocysteine deaminase); fucA_3 (L-fuculose phosphate aldolase); novR (Decarboxylase NovR)
Mixed, incl. Spermidine biosynthetic process, and Class II aldolase/adducin N-terminal: mtnA (Methylthioribose-1-phosphate isomerase); fucA_1 (L-fuculose phosphate aldolase); ldc (Lysine/ornithine decarboxylase); speH (S-adenosylmethionine decarboxylase proenzyme precursor); OSY41050.1 (Omega-amino acid--pyruvate aminotransferase); speG (Spermidine N(1)-acetyltransferase); fucA_3 (L-fuculose phosphate aldolase)
Mixed, incl. Dipeptidase, and Class II aldolase/adducin N-terminal: ghrA_1 (Glyoxylate/hydroxypyruvate reductase A); mhqP (Putative oxidoreductase MhqP); pepQ_2 (Xaa-Pro dipeptidase); baeB_1 (Putative polyketide biosynthesis zinc-dependent hydrolase BaeB); novR (Decarboxylase NovR)
Pyridine nucleotide biosynthetic process, and NAD(P)+ transhydrogenase activity: nudC (NADH pyrophosphatase); pntAA (NAD(P) transhydrogenase subunit alpha part 1); pntA (NAD(P) transhydrogenase subunit alpha); pntB (NAD(P) transhydrogenase subunit beta); nadE (Glutamine-dependent NAD(+) synthetase); lon_1 (Lon protease); OSY40326.1 (Bifunctional nicotinamide mononucleotide adenylyltransferase/ADP-ribos); nadA (Quinolinate synthase A); nadB (L-aspartate oxidase); nadC (Nicotinate-nucleotide pyrophosphorylase [carboxylating]); nadD (Nicotinate-nucleotide adenylyltransferase); OSY39415.1 (Bifunctional NMN adenylyltransferase/Nudix hydrolase); PbeF_1 (Putative nicotinate phosphoribosyltransferase); pncC_1 (Nicotinamide-nucleotide amidohydrolase PncC); PbeF_2 (Putative nicotinate phosphoribosyltransferase); OSY36578.1 (Hypothetical protein); clpS (ATP-dependent Clp protease adapter protein ClpS); pncB1 (Nicotinate phosphoribosyltransferase pncB1); PncA (Nicotinamidase/pyrazinamidase); PbeF_3 (Putative nicotinate phosphoribosyltransferase)
NAD biosynthetic process, and NAD(P)+ transhydrogenase activity: nudC (NADH pyrophosphatase); pntAA (NAD(P) transhydrogenase subunit alpha part 1); pntA (NAD(P) transhydrogenase subunit alpha); pntB (NAD(P) transhydrogenase subunit beta); nadE (Glutamine-dependent NAD(+) synthetase); nadD (Nicotinate-nucleotide adenylyltransferase); PbeF_1 (Putative nicotinate phosphoribosyltransferase); pncC_1 (Nicotinamide-nucleotide amidohydrolase PncC); PbeF_2 (Putative nicotinate phosphoribosyltransferase); PbeF_3 (Putative nicotinate phosphoribosyltransferase)
Nicotinamide phosphoribosyl transferase, and CinA, C-terminal: nudC (NADH pyrophosphatase); PbeF_1 (Putative nicotinate phosphoribosyltransferase); pncC_1 (Nicotinamide-nucleotide amidohydrolase PncC); PbeF_2 (Putative nicotinate phosphoribosyltransferase); PbeF_3 (Putative nicotinate phosphoribosyltransferase)
NAD(P)+ transhydrogenase activity, and NAD synthase: pntAA (NAD(P) transhydrogenase subunit alpha part 1); pntA (NAD(P) transhydrogenase subunit alpha); pntB (NAD(P) transhydrogenase subunit beta); nadE (Glutamine-dependent NAD(+) synthetase); nadD (Nicotinate-nucleotide adenylyltransferase)
Pyridine nucleotide biosynthesis, and Lon protease, N-terminal domain: lon_1 (Lon protease); OSY40326.1 (Bifunctional nicotinamide mononucleotide adenylyltransferase/ADP-ribos); nadA (Quinolinate synthase A); nadB (L-aspartate oxidase); nadC (Nicotinate-nucleotide pyrophosphorylase [carboxylating])
Isoprenoid biosynthetic process, and Menaquinone metabolic process: ispD_1 (2-C-methyl-D-erythritol 4-phosphate cytidylyltransferase); ispF (2-C-methyl-D-erythritol 2,4-cyclodiphosphate synthase); menA (1,4-dihydroxy-2-naphthoate octaprenyltransferase); sauT_1 (Putative sulfoacetate--CoA ligase); menB_1 (1,4-Dihydroxy-2-naphthoyl-CoA synthase); menD_1 (2-succinyl-5-enolpyruvyl-6-hydroxy-3- cyclohexene-1-carboxylate syntha); pchA (Salicylate biosynthesis isochorismate synthase); ubiE_1 (Ubiquinone/menaquinone biosynthesis C-methyltransferase UbiE); OSY43240.1 ((2E,6E)-farnesyl diphosphate synthase); ubiE_2 (Demethylmenaquinone methyltransferase); pds (15-cis-phytoene desaturase); tsaM1_1 (Toluene-4-sulfonate monooxygenase system iron-sulfur subunit TsaM1); UppS_1 ((2Z,6E)-farnesyl diphosphate synthase); ispH (4-hydroxy-3-methylbut-2-enyl diphosphate reductase); OSY42461.1 (Ubiquinone/menaquinone biosynthesis methyltransferase); OSY41511.1 (Hypothetical protein); yfcD (Putative Nudix hydrolase YfcD); OSY41517.1 (Hypothetical protein); OSY41242.1 (Hypothetical protein); OSY41243.1 (Hypothetical protein); dxr (1-deoxy-D-xylulose 5-phosphate reductoisomerase); rip1 (Zinc metalloprotease Rip1); OSY41248.1 (Hypothetical protein); ispG (4-hydroxy-3-methylbut-2-en-1-yl diphosphate synthase); mshD_4 (Mycothiol acetyltransferase); pbp (Beta-lactam-inducible penicillin-binding protein); OSY41252.1 (Hypothetical protein); menD_2 (2-succinyl-5-enolpyruvyl-6-hydroxy-3- cyclohexene-1-carboxylate syntha); dxs_1 (1-deoxy-D-xylulose-5-phosphate synthase); UppS_2 (Trans,polycis-polyprenyl diphosphate synthase ((2Z,6E)-farnesyl diphos); idi (Isopentenyl-diphosphate Delta-isomerase); ykfB (L-Ala-D/L-Glu epimerase); crtL (Lycopene beta cyclase); aruH_1 (Arginine--pyruvate transaminase AruH); entH (Proofreading thioesterase EntH); ispE (4-diphosphocytidyl-2-C-methyl-D-erythritol kinase); crtB (All-trans-phytoene synthase); carA2 (Zeta-carotene-forming phytoene desaturase); sdsA (All-trans-nonaprenyl-diphosphate synthase (geranyl-diphosphate specifi); OSY37174.1 (NYN domain protein); menB_5 (1,4-Dihydroxy-2-naphthoyl-CoA synthase); ispD_2 (2-C-methyl-D-erythritol 4-phosphate cytidylyltransferase); crtI_1 (Phytoene desaturase (lycopene-forming)); trmB (tRNA (guanine-N(7)-)-methyltransferase); hepT (Heptaprenyl diphosphate synthase component 2)
Isoprenoid biosynthetic process, and Menaquinone metabolic process: ispD_1 (2-C-methyl-D-erythritol 4-phosphate cytidylyltransferase); ispF (2-C-methyl-D-erythritol 2,4-cyclodiphosphate synthase); menA (1,4-dihydroxy-2-naphthoate octaprenyltransferase); sauT_1 (Putative sulfoacetate--CoA ligase); menB_1 (1,4-Dihydroxy-2-naphthoyl-CoA synthase); menD_1 (2-succinyl-5-enolpyruvyl-6-hydroxy-3- cyclohexene-1-carboxylate syntha); pchA (Salicylate biosynthesis isochorismate synthase); ubiE_1 (Ubiquinone/menaquinone biosynthesis C-methyltransferase UbiE); OSY43240.1 ((2E,6E)-farnesyl diphosphate synthase); ubiE_2 (Demethylmenaquinone methyltransferase); pds (15-cis-phytoene desaturase); tsaM1_1 (Toluene-4-sulfonate monooxygenase system iron-sulfur subunit TsaM1); UppS_1 ((2Z,6E)-farnesyl diphosphate synthase); ispH (4-hydroxy-3-methylbut-2-enyl diphosphate reductase); OSY42461.1 (Ubiquinone/menaquinone biosynthesis methyltransferase); dxr (1-deoxy-D-xylulose 5-phosphate reductoisomerase); ispG (4-hydroxy-3-methylbut-2-en-1-yl diphosphate synthase); menD_2 (2-succinyl-5-enolpyruvyl-6-hydroxy-3- cyclohexene-1-carboxylate syntha); dxs_1 (1-deoxy-D-xylulose-5-phosphate synthase); UppS_2 (Trans,polycis-polyprenyl diphosphate synthase ((2Z,6E)-farnesyl diphos); idi (Isopentenyl-diphosphate Delta-isomerase); ykfB (L-Ala-D/L-Glu epimerase); crtL (Lycopene beta cyclase); aruH_1 (Arginine--pyruvate transaminase AruH); entH (Proofreading thioesterase EntH); ispE (4-diphosphocytidyl-2-C-methyl-D-erythritol kinase); crtB (All-trans-phytoene synthase); carA2 (Zeta-carotene-forming phytoene desaturase); sdsA (All-trans-nonaprenyl-diphosphate synthase (geranyl-diphosphate specifi); menB_5 (1,4-Dihydroxy-2-naphthoyl-CoA synthase); ispD_2 (2-C-methyl-D-erythritol 4-phosphate cytidylyltransferase); crtI_1 (Phytoene desaturase (lycopene-forming)); hepT (Heptaprenyl diphosphate synthase component 2)
Isoprenoid biosynthetic process, and Demethylmenaquinone methyltransferase activity: ispD_1 (2-C-methyl-D-erythritol 4-phosphate cytidylyltransferase); ispF (2-C-methyl-D-erythritol 2,4-cyclodiphosphate synthase); OSY43240.1 ((2E,6E)-farnesyl diphosphate synthase); ubiE_2 (Demethylmenaquinone methyltransferase); pds (15-cis-phytoene desaturase); tsaM1_1 (Toluene-4-sulfonate monooxygenase system iron-sulfur subunit TsaM1); UppS_1 ((2Z,6E)-farnesyl diphosphate synthase); ispH (4-hydroxy-3-methylbut-2-enyl diphosphate reductase); OSY42461.1 (Ubiquinone/menaquinone biosynthesis methyltransferase); dxr (1-deoxy-D-xylulose 5-phosphate reductoisomerase); ispG (4-hydroxy-3-methylbut-2-en-1-yl diphosphate synthase); dxs_1 (1-deoxy-D-xylulose-5-phosphate synthase); UppS_2 (Trans,polycis-polyprenyl diphosphate synthase ((2Z,6E)-farnesyl diphos); idi (Isopentenyl-diphosphate Delta-isomerase); crtL (Lycopene beta cyclase); aruH_1 (Arginine--pyruvate transaminase AruH); ispE (4-diphosphocytidyl-2-C-methyl-D-erythritol kinase); crtB (All-trans-phytoene synthase); carA2 (Zeta-carotene-forming phytoene desaturase); sdsA (All-trans-nonaprenyl-diphosphate synthase (geranyl-diphosphate specifi); ispD_2 (2-C-methyl-D-erythritol 4-phosphate cytidylyltransferase); crtI_1 (Phytoene desaturase (lycopene-forming)); hepT (Heptaprenyl diphosphate synthase component 2)
Isoprenoid biosynthetic process: ispD_1 (2-C-methyl-D-erythritol 4-phosphate cytidylyltransferase); ispF (2-C-methyl-D-erythritol 2,4-cyclodiphosphate synthase); OSY43240.1 ((2E,6E)-farnesyl diphosphate synthase); UppS_1 ((2Z,6E)-farnesyl diphosphate synthase); ispH (4-hydroxy-3-methylbut-2-enyl diphosphate reductase); dxr (1-deoxy-D-xylulose 5-phosphate reductoisomerase); ispG (4-hydroxy-3-methylbut-2-en-1-yl diphosphate synthase); dxs_1 (1-deoxy-D-xylulose-5-phosphate synthase); UppS_2 (Trans,polycis-polyprenyl diphosphate synthase ((2Z,6E)-farnesyl diphos); idi (Isopentenyl-diphosphate Delta-isomerase); aruH_1 (Arginine--pyruvate transaminase AruH); ispE (4-diphosphocytidyl-2-C-methyl-D-erythritol kinase); sdsA (All-trans-nonaprenyl-diphosphate synthase (geranyl-diphosphate specifi); ispD_2 (2-C-methyl-D-erythritol 4-phosphate cytidylyltransferase); hepT (Heptaprenyl diphosphate synthase component 2)
Isoprene biosynthesis: ispD_1 (2-C-methyl-D-erythritol 4-phosphate cytidylyltransferase); ispF (2-C-methyl-D-erythritol 2,4-cyclodiphosphate synthase); ispH (4-hydroxy-3-methylbut-2-enyl diphosphate reductase); dxr (1-deoxy-D-xylulose 5-phosphate reductoisomerase); ispG (4-hydroxy-3-methylbut-2-en-1-yl diphosphate synthase); dxs_1 (1-deoxy-D-xylulose-5-phosphate synthase); ispE (4-diphosphocytidyl-2-C-methyl-D-erythritol kinase)
Polyprenyl synthetase, and Polyprenol metabolic process: OSY43240.1 ((2E,6E)-farnesyl diphosphate synthase); UppS_1 ((2Z,6E)-farnesyl diphosphate synthase); UppS_2 (Trans,polycis-polyprenyl diphosphate synthase ((2Z,6E)-farnesyl diphos); idi (Isopentenyl-diphosphate Delta-isomerase); sdsA (All-trans-nonaprenyl-diphosphate synthase (geranyl-diphosphate specifi); hepT (Heptaprenyl diphosphate synthase component 2)
Mixed, incl. N-terminal of MaoC-like dehydratase, and MaoC like domain: fabG_14 (3-oxoacyl-[acyl-carrier-protein] reductase FabG); mmgC_14 (Acyl-CoA dehydrogenase); OSY40065.1 (Acyl-CoA dehydrogenase, short-chain specific); OSY40066.1 (Hypothetical protein); OSY40067.1 (Putative enoyl-CoA hydratase 1)
Carotenoid biosynthesis, and Demethylmenaquinone methyltransferase activity: ubiE_2 (Demethylmenaquinone methyltransferase); pds (15-cis-phytoene desaturase); tsaM1_1 (Toluene-4-sulfonate monooxygenase system iron-sulfur subunit TsaM1); OSY42461.1 (Ubiquinone/menaquinone biosynthesis methyltransferase); crtL (Lycopene beta cyclase); crtB (All-trans-phytoene synthase); carA2 (Zeta-carotene-forming phytoene desaturase); crtI_1 (Phytoene desaturase (lycopene-forming))
Menaquinone biosynthesis, and Isochorismate synthase: menA (1,4-dihydroxy-2-naphthoate octaprenyltransferase); sauT_1 (Putative sulfoacetate--CoA ligase); menB_1 (1,4-Dihydroxy-2-naphthoyl-CoA synthase); menD_1 (2-succinyl-5-enolpyruvyl-6-hydroxy-3- cyclohexene-1-carboxylate syntha); pchA (Salicylate biosynthesis isochorismate synthase); ubiE_1 (Ubiquinone/menaquinone biosynthesis C-methyltransferase UbiE); menD_2 (2-succinyl-5-enolpyruvyl-6-hydroxy-3- cyclohexene-1-carboxylate syntha); ykfB (L-Ala-D/L-Glu epimerase); entH (Proofreading thioesterase EntH); menB_5 (1,4-Dihydroxy-2-naphthoyl-CoA synthase)
2-succinyl-5-enolpyruvyl-6-hydroxy-3-cyclohexene-1-carboxylic-acid synthase, and Isochorismate synthase: sauT_1 (Putative sulfoacetate--CoA ligase); menD_1 (2-succinyl-5-enolpyruvyl-6-hydroxy-3- cyclohexene-1-carboxylate syntha); pchA (Salicylate biosynthesis isochorismate synthase); menD_2 (2-succinyl-5-enolpyruvyl-6-hydroxy-3- cyclohexene-1-carboxylate syntha); ykfB (L-Ala-D/L-Glu epimerase)
Mixed, incl. FR47-like, and Peptidase M50: OSY41242.1 (Hypothetical protein); OSY41243.1 (Hypothetical protein); rip1 (Zinc metalloprotease Rip1); OSY41248.1 (Hypothetical protein); mshD_4 (Mycothiol acetyltransferase); pbp (Beta-lactam-inducible penicillin-binding protein)
Mixed, incl. Protein of unknown function DUF917, and Chromosome partition: smc_3 (Chromosome partition protein Smc); bag_4 (IgA FC receptor precursor); pucR_8 (Purine catabolism regulatory protein); OSY35125.1 (Hypothetical protein); OSY35126.1 (Hypothetical protein); OSY35127.1 (Hypothetical protein); apc3_9 (Acetophenone carboxylase gamma subunit); codB_2 (Cytosine permease); OSY35130.1 (Phthiodiolone/phenolphthiodiolone dimycocerosates ketoreductase); xerD_7 (Tyrosine recombinase XerD); OSY35132.1 (Hypothetical protein); OSY35133.1 (Hypothetical protein); soj_4 (Sporulation initiation inhibitor protein Soj); scpA_3 (Segregation and condensation protein A); OSY35136.1 (Hypothetical protein); rluB (Ribosomal large subunit pseudouridine synthase B); cmk (Cytidylate kinase); plsC_4 (1-acyl-sn-glycerol-3-phosphate acyltransferase); der (GTPase Der); mas_2 (Mycocerosic acid synthase); OSY35143.1 (Hypothetical protein); liaR_15 (Transcriptional regulatory protein LiaR); OSY35145.1 (Hypothetical protein); nreC_4 (Oxygen regulatory protein NreC)
Mixed, incl. Chromosome partition, and AAA domain, putative AbiEii toxin, Type IV TA system: smc_3 (Chromosome partition protein Smc); soj_4 (Sporulation initiation inhibitor protein Soj); scpA_3 (Segregation and condensation protein A); OSY35136.1 (Hypothetical protein); rluB (Ribosomal large subunit pseudouridine synthase B); cmk (Cytidylate kinase); plsC_4 (1-acyl-sn-glycerol-3-phosphate acyltransferase); der (GTPase Der); mas_2 (Mycocerosic acid synthase); OSY35143.1 (Hypothetical protein)
Mixed, incl. Pseudouridine synthase TruA/RsuA/RluB/E/F, N-terminal, and GTP binding domain: rluB (Ribosomal large subunit pseudouridine synthase B); cmk (Cytidylate kinase); plsC_4 (1-acyl-sn-glycerol-3-phosphate acyltransferase); der (GTPase Der); mas_2 (Mycocerosic acid synthase)
Mixed, incl. Protein of unknown function DUF917, and DNA integration: bag_4 (IgA FC receptor precursor); pucR_8 (Purine catabolism regulatory protein); OSY35125.1 (Hypothetical protein); OSY35126.1 (Hypothetical protein); OSY35127.1 (Hypothetical protein); apc3_9 (Acetophenone carboxylase gamma subunit); codB_2 (Cytosine permease); OSY35130.1 (Phthiodiolone/phenolphthiodiolone dimycocerosates ketoreductase); xerD_7 (Tyrosine recombinase XerD); OSY35132.1 (Hypothetical protein); OSY35133.1 (Hypothetical protein)
Protein of unknown function DUF917, and Cytosine permease: pucR_8 (Purine catabolism regulatory protein); OSY35125.1 (Hypothetical protein); OSY35126.1 (Hypothetical protein); OSY35127.1 (Hypothetical protein); apc3_9 (Acetophenone carboxylase gamma subunit); codB_2 (Cytosine permease)
Pentose phosphate pathway, and Glycolysis: gpmA_1 (2,3-bisphosphoglycerate-dependent phosphoglycerate mutase); OSY43501.1 (Fructose-1,6-bisphosphate aldolase); rpiB_1 (Ribose-5-phosphate isomerase B); pgm (Phosphoglucomutase); ppgK (Polyphosphate glucokinase); galM (Aldose 1-epimerase); eda (KHG/KDPG aldolase); edd (Phosphogluconate dehydratase); zwf_1 (Glucose-6-phosphate 1-dehydrogenase); kdgK_1 (2-dehydro-3-deoxygluconokinase); eno (Enolase); glpX_1 (Fructose-1,6-bisphosphatase class 2); fas2 (Ferredoxin fas2); fas3 (Putative 33.6 kDa protein in fasciation locus precursor); gntK (Thermoresistant gluconokinase); pyk (Pyruvate kinase); pfp (Pyrophosphate--fructose 6-phosphate 1-phosphotransferase); kdgK_2 (2-dehydro-3-deoxygluconokinase); kdgA (KHG/KDPG aldolase); gndA (6-phosphogluconate dehydrogenase, NADP(+)-dependent, decarboxylating); tkt (Transketolase); tal (Transaldolase); Pgi_2 (Bifunctional transaldolase/phosoglucose isomerase); zwf_2 (Glucose-6-phosphate 1-dehydrogenase); tpiA_2 (Triosephosphate isomerase); pgk_1 (Phosphoglycerate kinase); gapA_1 (Glyceraldehyde-3-phosphate dehydrogenase); rpe_1 (Ribulose-phosphate 3-epimerase); gntZ (6-phosphogluconate dehydrogenase, NAD(+)-dependent, decarboxylating); deoC2 (Deoxyribose-phosphate aldolase 2); fba (Fructose-bisphosphate aldolase); prs_1 (Ribose-phosphate pyrophosphokinase); pgi (Glucose-6-phosphate isomerase); glkA_2 (Glucokinase); rbsK_2 (Ribokinase); glkA_3 (Glucokinase); rbsK_3 (Ribokinase); prs_2 (Ribose-phosphate pyrophosphokinase); tktB (Transketolase 2); dxs_2 (1-deoxy-D-xylulose-5-phosphate synthase); fbp (Fructose-1,6-bisphosphatase class 1); OSY34646.1 (Fructose-bisphosphate aldolase class-I); rpe_2 (Ribulose-phosphate 3-epimerase); tktA (Transketolase 1); glpX_2 (Fructose-1,6-bisphosphatase class 2); gapA_2 (Glyceraldehyde-3-phosphate dehydrogenase); pgk_2 (Phosphoglycerate kinase)
Pentose phosphate pathway, and Glycolysis: gpmA_1 (2,3-bisphosphoglycerate-dependent phosphoglycerate mutase); OSY43501.1 (Fructose-1,6-bisphosphate aldolase); rpiB_1 (Ribose-5-phosphate isomerase B); pgm (Phosphoglucomutase); ppgK (Polyphosphate glucokinase); galM (Aldose 1-epimerase); eno (Enolase); glpX_1 (Fructose-1,6-bisphosphatase class 2); fas2 (Ferredoxin fas2); fas3 (Putative 33.6 kDa protein in fasciation locus precursor); pyk (Pyruvate kinase); pfp (Pyrophosphate--fructose 6-phosphate 1-phosphotransferase); tkt (Transketolase); tal (Transaldolase); Pgi_2 (Bifunctional transaldolase/phosoglucose isomerase); tpiA_2 (Triosephosphate isomerase); pgk_1 (Phosphoglycerate kinase); gapA_1 (Glyceraldehyde-3-phosphate dehydrogenase); rpe_1 (Ribulose-phosphate 3-epimerase); deoC2 (Deoxyribose-phosphate aldolase 2); fba (Fructose-bisphosphate aldolase); prs_1 (Ribose-phosphate pyrophosphokinase); pgi (Glucose-6-phosphate isomerase); glkA_2 (Glucokinase); rbsK_2 (Ribokinase); glkA_3 (Glucokinase); rbsK_3 (Ribokinase); prs_2 (Ribose-phosphate pyrophosphokinase); tktB (Transketolase 2); dxs_2 (1-deoxy-D-xylulose-5-phosphate synthase); fbp (Fructose-1,6-bisphosphatase class 1); OSY34646.1 (Fructose-bisphosphate aldolase class-I); rpe_2 (Ribulose-phosphate 3-epimerase); tktA (Transketolase 1); glpX_2 (Fructose-1,6-bisphosphatase class 2); gapA_2 (Glyceraldehyde-3-phosphate dehydrogenase); pgk_2 (Phosphoglycerate kinase)
Pentose phosphate pathway, and Glycolysis: gpmA_1 (2,3-bisphosphoglycerate-dependent phosphoglycerate mutase); OSY43501.1 (Fructose-1,6-bisphosphate aldolase); rpiB_1 (Ribose-5-phosphate isomerase B); eno (Enolase); glpX_1 (Fructose-1,6-bisphosphatase class 2); fas2 (Ferredoxin fas2); fas3 (Putative 33.6 kDa protein in fasciation locus precursor); pyk (Pyruvate kinase); pfp (Pyrophosphate--fructose 6-phosphate 1-phosphotransferase); tkt (Transketolase); tal (Transaldolase); Pgi_2 (Bifunctional transaldolase/phosoglucose isomerase); tpiA_2 (Triosephosphate isomerase); pgk_1 (Phosphoglycerate kinase); gapA_1 (Glyceraldehyde-3-phosphate dehydrogenase); rpe_1 (Ribulose-phosphate 3-epimerase); deoC2 (Deoxyribose-phosphate aldolase 2); fba (Fructose-bisphosphate aldolase); prs_1 (Ribose-phosphate pyrophosphokinase); pgi (Glucose-6-phosphate isomerase); rbsK_2 (Ribokinase); rbsK_3 (Ribokinase); prs_2 (Ribose-phosphate pyrophosphokinase); tktB (Transketolase 2); dxs_2 (1-deoxy-D-xylulose-5-phosphate synthase); fbp (Fructose-1,6-bisphosphatase class 1); OSY34646.1 (Fructose-bisphosphate aldolase class-I); rpe_2 (Ribulose-phosphate 3-epimerase); tktA (Transketolase 1); glpX_2 (Fructose-1,6-bisphosphatase class 2); gapA_2 (Glyceraldehyde-3-phosphate dehydrogenase); pgk_2 (Phosphoglycerate kinase)
Glycolytic process, and Sugar-phosphatase activity: gpmA_1 (2,3-bisphosphoglycerate-dependent phosphoglycerate mutase); OSY43501.1 (Fructose-1,6-bisphosphate aldolase); eno (Enolase); glpX_1 (Fructose-1,6-bisphosphatase class 2); pyk (Pyruvate kinase); pfp (Pyrophosphate--fructose 6-phosphate 1-phosphotransferase); tkt (Transketolase); tal (Transaldolase); Pgi_2 (Bifunctional transaldolase/phosoglucose isomerase); tpiA_2 (Triosephosphate isomerase); pgk_1 (Phosphoglycerate kinase); gapA_1 (Glyceraldehyde-3-phosphate dehydrogenase); fba (Fructose-bisphosphate aldolase); pgi (Glucose-6-phosphate isomerase); fbp (Fructose-1,6-bisphosphatase class 1); OSY34646.1 (Fructose-bisphosphate aldolase class-I); glpX_2 (Fructose-1,6-bisphosphatase class 2); gapA_2 (Glyceraldehyde-3-phosphate dehydrogenase); pgk_2 (Phosphoglycerate kinase)
Gluconeogenesis, and Fructose-bisphosphate aldolase class-I: OSY43501.1 (Fructose-1,6-bisphosphate aldolase); glpX_1 (Fructose-1,6-bisphosphatase class 2); pfp (Pyrophosphate--fructose 6-phosphate 1-phosphotransferase); tkt (Transketolase); tal (Transaldolase); Pgi_2 (Bifunctional transaldolase/phosoglucose isomerase); pgi (Glucose-6-phosphate isomerase); fbp (Fructose-1,6-bisphosphatase class 1); OSY34646.1 (Fructose-bisphosphate aldolase class-I); glpX_2 (Fructose-1,6-bisphosphatase class 2)
glucose-6-phosphate isomerase activity, and Pentose shunt: pfp (Pyrophosphate--fructose 6-phosphate 1-phosphotransferase); tkt (Transketolase); tal (Transaldolase); Pgi_2 (Bifunctional transaldolase/phosoglucose isomerase); pgi (Glucose-6-phosphate isomerase)
Glycolysis, and Glyceraldehyde-3-phosphate dehydrogenase, type I: tpiA_2 (Triosephosphate isomerase); pgk_1 (Phosphoglycerate kinase); gapA_1 (Glyceraldehyde-3-phosphate dehydrogenase); fba (Fructose-bisphosphate aldolase); gapA_2 (Glyceraldehyde-3-phosphate dehydrogenase); pgk_2 (Phosphoglycerate kinase)
